Organism: Streptomyces paradoxus. Proteins placed by automatic annotation (unreviewed entries).

Member: glycine hydroxymethyltransferase (EC 2.1.2.1). Genes: glyA (HNR57_002840, A0A7W9TA79), glyA (HNR57_002362, A0A7W9TBG5), glyA (HNR57_005305, A0A7W9TGP3), glyA (HNR57_005885, A0A7W9WJQ7)
  (6R)-5,10-methylene-5,6,7,8-tetrahydrofolate + glycine + H2O = (6S)-5,6,7,8-tetrahydrofolate + L-serine [RHEA:15481]
Member: methylenetetrahydrofolate reductase (NADH) (EC 1.5.1.54); methylenetetrahydrofolate reductase [NAD(P)H] (EC 1.5.1.20). Genes: HNR57_005794 (A0A7W9WJM3)
  (6S)-5-methyl-5,6,7,8-tetrahydrofolate + NAD(+) = (6R)-5,10-methylene-5,6,7,8-tetrahydrofolate + NADH + H(+) [RHEA:19821]
Member: methylenetetrahydrofolate dehydrogenase (NADP(+)) (EC 1.5.1.5); methenyltetrahydrofolate cyclohydrolase (EC 3.5.4.9). Genes: folD (HNR57_005304, A0A7W9TFK3)
  (6R)-5,10-methylene-5,6,7,8-tetrahydrofolate + NADP(+) = (6R)-5,10-methenyltetrahydrofolate + NADPH [RHEA:22812]
  (6R)-5,10-methenyltetrahydrofolate + H2O = (6R)-10-formyltetrahydrofolate + H(+) [RHEA:23700]
Member: methenyltetrahydrofolate cyclohydrolase (EC 3.5.4.9); methylenetetrahydrofolate dehydrogenase (NADP(+)) (EC 1.5.1.5). Genes: folD (HNR57_002339, A0A7W9T9A6)
  (6R)-5,10-methenyltetrahydrofolate + H2O = (6R)-10-formyltetrahydrofolate + H(+) [RHEA:23700]
  (6R)-5,10-methylene-5,6,7,8-tetrahydrofolate + NADP(+) = (6R)-5,10-methenyltetrahydrofolate + NADPH [RHEA:22812]

Pathway: tetrahydrofolate interconversion (one-carbon metabolism) in Streptomyces paradoxus.
